Selenocysteinyl-tRNA(Sec) biosynthesis in Microbispora rosea

Class: Aminoacyl-tRNA biosynthesis. Proteins placed by automatic annotation (unreviewed entries).

Sub-pathway: L-seryl-tRNA(Sec) from L-serine and tRNA(Sec)
Step 1 of 1: serine--tRNA ligase (EC 6.1.1.11). Genes: serS (SAMN05421833_115166, A0A1N7DTH8)
  tRNA(Ser) + L-serine + ATP = L-seryl-tRNA(Ser) + AMP + diphosphate + H(+) [RHEA:12292]
  tRNA(Sec) + L-serine + ATP = L-seryl-tRNA(Sec) + AMP + diphosphate + H(+) [RHEA:42580]

Sub-pathway: selenocysteinyl-tRNA(Sec) from L-seryl-tRNA(Sec) (bacterial route)
Step 1 of 1: L-seryl-tRNA(Sec) selenium transferase (EC 2.9.1.1). Genes: selA (SAMN05421833_12723, A0A1N7GAH5)
  L-seryl-tRNA(Sec) + selenophosphate + H(+) = L-selenocysteinyl-tRNA(Sec) + phosphate [RHEA:22728]
